Gut microbiome atlas model msp_0927: Pantothenate and CoA biosynthesis
Organism: unclassified Erysipelatoclostridium (metagenomic species pangenome msp_0927)
7 reactions.
The model file names no subsystems; reactions are grouped by the subsystem or pathway that their identifiers have in BiGG, VMH, KEGG or MetaCyc, so a group may be only a fragment of its pathway.

- 2 Pyruvate + H+ => CO2 + ALCTT in the cytosol. 2-Acetolactate pyruvate-lyase (carboxylating) (EC 2.2.1.6, 4.1.3.18), no gene assigned.
- NADPH + H+ + 2-Dehydropantoate => NADP + Pantoate in the cytosol. (R)-Pantoate:NADP+ 2-oxidoreductase (EC 1.1.1.169), no gene assigned.
- ATP + PAN => ADP + 4-phosphopantothenate in the cytosol. ATP:pantothenate 4'-phosphotransferase (EC 2.7.1.33), no gene assigned.
- CTP + L-Cysteine + 4-phosphopantothenate => PPi + CMP + (R)-4'-Phosphopantothenoyl-L-cysteine in the cytosol. phosphopantothenate-cysteine ligase (EC 6.3.2.5), no gene assigned.
- H+ + (R)-4'-Phosphopantothenoyl-L-cysteine => CO2 + Phosphopantetheine in the cytosol. N-[(R)-4'-Phosphopantothenoyl]-L-cysteine carboxy-lyase (EC 4.1.1.36), no gene assigned.
- ATP + Phosphopantetheine <=> PPi + Dephospho-CoA in the cytosol. ATP:pantetheine-4'-phosphate adenylyltransferase (EC 2.7.7.3), no gene assigned.
- ATP + Dephospho-CoA => ADP + CoA in the cytosol. ATP:dephospho-CoA 3'-phosphotransferase (EC 2.7.1.24), no gene assigned.